# Pinene, camphor and geraniol degradation - Halioglobus maricola
KEGG pathway halc00907
Organism: Halioglobus maricola (Prokaryotes > Bacteria > other Gammaproteobacteria > Halioglobus)
Derived from the reference map by orthology, which does not show that the pathway is active here.
Class: Metabolism > Metabolism of terpenoids and polyketides

Reactions:
Geranoyl-CoA => 3-(4-Methylpent-3-en-1-yl)pent-2-enedioyl-CoA. ATP + Geranoyl-CoA + HCO3- <=> ADP + Orthophosphate + 3-(4-Methylpent-3-en-1-yl)pent-2-enedioyl-CoA (R03494, EC 6.4.1.5). Catalysed by geranyl-CoA carboxylase alpha subunit: EY643_07975; geranyl-CoA carboxylase beta subunit: EY643_07980.
3-Hydroxy-3-(4-methylpent-3-en-1-yl)glutaryl-CoA => 7-Methyl-3-oxo-6-octenoyl-CoA. 3-Hydroxy-3-(4-methylpent-3-en-1-yl)glutaryl-CoA <=> 7-Methyl-3-oxo-6-octenoyl-CoA + Acetate (R08090, EC 4.1.3.4). Catalysed by hydroxymethylglutaryl-CoA lyase: EY643_03005, EY643_07270, EY643_07800.
7-Methyl-3-oxo-6-octenoyl-CoA => 5-Methylhex-4-enoyl-CoA. 7-Methyl-3-oxo-6-octenoyl-CoA + CoA <=> 5-Methylhex-4-enoyl-CoA + Acetyl-CoA (R08091, EC 2.3.1.16). Catalysed by acetyl-CoA acyltransferase: EY643_08565, EY643_13715, EY643_14205, EY643_14230, fadA (EY643_15515).
(2E)-5-Methylhexa-2,4-dienoyl-CoA => 3-Hydroxy-5-methylhex-4-enoyl-CoA. (2E)-5-Methylhexa-2,4-dienoyl-CoA + H2O <=> 3-Hydroxy-5-methylhex-4-enoyl-CoA (R08093, EC 4.2.1.17). Catalysed by enoyl-CoA hydratase: EY643_14850; 3-hydroxyacyl-CoA dehydrogenase / enoyl-CoA hydratase / 3-hydroxybutyryl-CoA epimerase: EY643_06200, EY643_16560; 3-hydroxyacyl-CoA dehydrogenase / enoyl-CoA hydratase / 3-hydroxybutyryl-CoA epimerase / enoyl-CoA isomerase: fadB (EY643_15510).
3-Hydroxy-5-methylhex-4-enoyl-CoA => 5-Methyl-3-oxo-4-hexenoyl-CoA. 3-Hydroxy-5-methylhex-4-enoyl-CoA + NAD+ <=> 5-Methyl-3-oxo-4-hexenoyl-CoA + NADH + H+ (R08094, EC 1.1.1.35). Catalysed by 3-hydroxyacyl-CoA dehydrogenase / enoyl-CoA hydratase / 3-hydroxybutyryl-CoA epimerase: EY643_06200, EY643_16560; 3-hydroxyacyl-CoA dehydrogenase / enoyl-CoA hydratase / 3-hydroxybutyryl-CoA epimerase / enoyl-CoA isomerase: fadB.
5-Methyl-3-oxo-4-hexenoyl-CoA => 3-Methylcrotonyl-CoA. 5-Methyl-3-oxo-4-hexenoyl-CoA + CoA <=> 3-Methylcrotonyl-CoA + Acetyl-CoA (R08095, EC 2.3.1.16). Catalysed by acetyl-CoA acyltransferase: EY643_08565, EY643_13715, EY643_14205, EY643_14230, fadA.
cis-2-Methyl-5-isopropylhexa-2,5-dienoyl-CoA => 3-Hydroxy-2,6-dimethyl-5-methylene-heptanoyl-CoA. cis-2-Methyl-5-isopropylhexa-2,5-dienoyl-CoA + H2O <=> 3-Hydroxy-2,6-dimethyl-5-methylene-heptanoyl-CoA (R06411, EC 4.2.1.17). Catalysed by enoyl-CoA hydratase: EY643_14850; 3-hydroxyacyl-CoA dehydrogenase / enoyl-CoA hydratase / 3-hydroxybutyryl-CoA epimerase: EY643_06200, EY643_16560; 3-hydroxyacyl-CoA dehydrogenase / enoyl-CoA hydratase / 3-hydroxybutyryl-CoA epimerase / enoyl-CoA isomerase: fadB.
trans-2-Methyl-5-isopropylhexa-2,5-dienoyl-CoA => 3-Hydroxy-2,6-dimethyl-5-methylene-heptanoyl-CoA. trans-2-Methyl-5-isopropylhexa-2,5-dienoyl-CoA + H2O <=> 3-Hydroxy-2,6-dimethyl-5-methylene-heptanoyl-CoA (R06412, EC 4.2.1.17). Catalysed by enoyl-CoA hydratase: EY643_14850; 3-hydroxyacyl-CoA dehydrogenase / enoyl-CoA hydratase / 3-hydroxybutyryl-CoA epimerase: EY643_06200, EY643_16560; 3-hydroxyacyl-CoA dehydrogenase / enoyl-CoA hydratase / 3-hydroxybutyryl-CoA epimerase / enoyl-CoA isomerase: fadB.
Citronellate => Citronellyl-CoA. Citronellate + CoA + ATP <=> Citronellyl-CoA + AMP + Diphosphate (R08088, EC 6.2.1.-). Catalysed by citronellyl-CoA synthetase: EY643_13475.
Citronellyl-CoA => Geranoyl-CoA. Citronellyl-CoA + Acceptor <=> Geranoyl-CoA + Reduced acceptor (R08089, EC 1.3.99.-). Catalysed by citronellyl-CoA dehydrogenase: EY643_07985.
